Organism: Planococcus maitriensis. Proteins placed by automatic annotation (unreviewed entries).

Sub-pathway: carbamoyl phosphate from bicarbonate
Step 1 of 1: carbamoyl-phosphate synthase (glutamine-hydrolyzing) (EC 6.3.5.5). Genes: carA (DP119_15425, A0A365JZK6), carA (DP119_04955, A0A365KC26)
  hydrogencarbonate + L-glutamine + 2 ATP + H2O = carbamoyl phosphate + L-glutamate + 2 ADP + phosphate + 2 H(+) [RHEA:18633]
  L-glutamine + H2O = L-glutamate + NH4(+) [RHEA:15889]
Step 1 of 1: carbamoyl-phosphate synthase (glutamine-hydrolyzing) (EC 6.3.5.5); carbamoyl-phosphate synthase (ammonia) (EC 6.3.4.16). Genes: carB (DP119_04960, A0A365KB57)
  hydrogencarbonate + L-glutamine + 2 ATP + H2O = carbamoyl phosphate + L-glutamate + 2 ADP + phosphate + 2 H(+) [RHEA:18633]
  hydrogencarbonate + NH4(+) + 2 ATP = carbamoyl phosphate + 2 ADP + phosphate + 2 H(+) [RHEA:18029]

Sub-pathway: L-arginine from L-ornithine and carbamoyl phosphate
Step 2 of 3: argininosuccinate synthase (EC 6.3.4.5). Genes: argG (DP119_06820, A0A365K6U4)
  L-citrulline + L-aspartate + ATP = 2-(N(omega)-L-arginino)succinate + AMP + diphosphate + H(+) [RHEA:10932]
Step 3 of 3: argininosuccinate lyase (EC 4.3.2.1). Genes: argH (DP119_06815, A0A365K6U6)
  2-(N(omega)-L-arginino)succinate = fumarate + L-arginine [RHEA:24020]

Not placed at a step:
Other members. Genes: argR (DP119_07130, A0A365K714)

Pathway: L-arginine biosynthesis (amino-acid biosynthesis) in Planococcus maitriensis.
